phenylethanol biosynthesis in Fistulifera solaris
Subsystem of phaeogem Fistulifera solaris, a genome-scale metabolic model of Fistulifera solaris. It holds 3 reactions and 35 genes.

- L-phenylalanine + H+ → 2-phenylethylamine + CO2 in the cytosol. L-Phenylalanine carboxy-lyase, encoded by FisN_24Hh119 and FisN_24Lh119.
- 2-phenylethylamine + dioxygen + H2O → phenylacetaldehyde + ammonium + hydrogen peroxide in the cytosol. phenylethylamine oxidase, encoded by (FisN_24Lh046 and FisN_24Hh046) or (FisN_11Hh110 and FisN_11Lh110) or (FisN_24Lh207 and FisN_24Hh207) or (FisN_21Lh257 and FisN_21Hh257) or (FisN_28Lh009 and FisN_28Hh009) or (FisN_UnNu015 and FisN_23Hh197 and FisN_23Lh197 and FisN_4Lu510) or (FisN_24Hh083 and FisN_24Lh083) or (FisN_13Hh302 and FisN_13Lh302) or (FisN_3Hh177 and FisN_3Lh177).
- 2-phenylethanol + NAD+ ⇌ H+ + phenylacetaldehyde + NADH in the cytosol. Phenylethylalcohol:NAD+ oxidoreductase, encoded by (FisN_3Hh142 and FisN_3Lh142) or (FisN_4Lh529 and FisN_4Hh529) or (FisN_20Lh225 and FisN_20Hh225) or (FisN_17Lh242 and FisN_17Hh242) or (FisN_28Hh015) or (FisN_9Lh078 and FisN_9Hh078) or (FisN_2Lh213 and FisN_2Hh213).